One subsystem of Path2Models BMID000000141930, a genome-scale metabolic model of Pyrenophora teres f. teres (strain 0-1): 9 reactions and 13 genes.
The model assigns no subsystems; reactions are grouped by the KEGG pathway of their KEGG reaction, so a group may be only a fragment of its pathway. Arrows are two-way because the pipeline did not curate directions.

- UDP + MNXM9315 <-> UDP-N-acetyl-alpha-D-glucosamine(2-) + a 1-phosphatidyl-1D-myo-inositol in the intracellular. R05916_c (EC 2.4.1.198), encoded by PTT_13721 or PTT_18244 or PTT_16711 or PTT_08098.
- H2O + MNXM9315 <-> acetate + MNXM7902 in the intracellular. MNXR16366_i (EC 3.5.1.89), encoded by PTT_15068.
- CoA + MNXM9282 <-> MNXM7902 + palmitoyl-CoA in the intracellular. R05918_c (EC 2.3.-.-), encoded by PTT_17865.
- Dolichyl phosphate + MNXM9293 <-> Dolichyl phosphate D-mannose + MNXM9282 in the intracellular. R05919_c, encoded by PTT_17549.
- Dolichyl phosphate D-mannose + MNXM9301 <-> MNXM7903 + Dolichyl phosphate in the intracellular. R05922_c (EC 2.4.1.-), encoded by PTT_19696.
- sn-glycero-3-phosphoethanolamine zwitterion + MNXM7903 <-> MNXM13348 + 1,2-diacyl-sn-glycerol in the intracellular. MNXR60657_i, encoded by PTT_11818 or PTT_16853.
- 1,2-diacyl-sn-glycerol + MNXM9300 <-> sn-glycero-3-phosphoethanolamine zwitterion + MNXM9293 in the intracellular. MNXR59964_i (EC 2.7.-.-), encoded by PTT_09572.
- sn-glycero-3-phosphoethanolamine zwitterion + MNXM9331 <-> MNXM13363 + 1,2-diacyl-sn-glycerol in the intracellular. MNXR59966_i (EC 2.7.-.-), encoded by PTT_18818.
- Dolichyl phosphate + MNXM9266 <-> Dolichyl phosphate D-mannose + MNXM7903 in the intracellular. MNXR36357_i, encoded by PTT_18812.

Subsystem: Glycosylphosphatidylinositol(GPI)-anchor biosynthesis